Organism: Zea mays Ki11
Source: MaizeGDB_E2P2_Ki11 E2P2 pathway table (computationally predicted pathway/genome database)

Reactions in order:
1. L-tyrosine + dioxygen + a reduced [NADPH-hemoprotein reductase] => N-hydroxy-L-tyrosine + H2O + an oxidized [NADPH-hemoprotein reductase] + H+ (EC 1.14.13.41)
   no enzyme is linked to this step in the database
2. N-hydroxy-L-tyrosine + dioxygen + a reduced [NADPH-hemoprotein reductase] => N,N-dihydroxy-L-tyrosine + an oxidized [NADPH-hemoprotein reductase] + H2O (EC 1.14.13.41)
   no enzyme is linked to this step in the database
3. H+ + N,N-dihydroxy-L-tyrosine => (E)-4-hydroxyphenylacetaldehyde oxime + CO2 + H2O (EC 1.14.13.41)
   no enzyme is linked to this step in the database
4. (E)-4-hydroxyphenylacetaldehyde oxime => (Z)-[(4-hydroxyphenyl)acetaldehyde oxime]
   no enzyme is linked to this step in the database
5. (Z)-[(4-hydroxyphenyl)acetaldehyde oxime] => 4-hydroxyphenylacetonitrile + H2O
   no enzyme is linked to this step in the database
6. 4-hydroxyphenylacetonitrile + dioxygen + a reduced [NADPH-hemoprotein reductase] => (S)-4-hydroxymandelonitrile + H2O + an oxidized [NADPH-hemoprotein reductase] (EC 1.14.13.42)
   no enzyme is linked to this step in the database
7. UDP-α-D-glucose + (S)-4-hydroxymandelonitrile => H+ + UDP + dhurrin (EC 2.4.1.85)
   enzyme: cyanohydrin beta-glucosyltransferase, encoded by Zm00030ab061740, Zm00030ab138240

Genes (2): Zm00030ab061740, Zm00030ab138240

Pathway name: dhurrin biosynthesis

Identifier: PWY-861
Pathway class: Cyanogenic Glucoside Biosynthesis
Evidence in the reference record: computational

Summary (from the reference record of this pathway):
Dhurrin is a cyanogenic glucoside produced by seedlings of Sorghum bicolor. It functions as a plant defense compound. [PMID 11312134, 10585420]
